# Other glycan degradation - Pongo abelii (Sumatran orangutan)
KEGG pathway pon00511
Organism: Pongo abelii (Sumatran orangutan) (Eukaryotes > Animals > Mammals > Primates)
Projected from a reference pathway through KEGG orthologs, so not all of it need apply to this organism.
Class: Metabolism > Glycan biosynthesis and metabolism

[Genes]
NEU1 (100172668): sialidase-1 isoform 1 precursor [K01186; EC 3.2.1.18]
MAN2C1 (100174488): alpha-mannosidase 2C1 [K01191; EC 3.2.1.24]
MANBA (100171985): beta-mannosidase precursor [K01192; EC 3.2.1.25]
GBA1 (100174563): glucosylceramidase precursor [K01201; EC 3.2.1.45]
112128502: LOW QUALITY PROTEIN: glucosylceramidase-like [K01201; EC 3.2.1.45]
FUCA2 (100174203): plasma alpha-L-fucosidase precursor [K01206; EC 3.2.1.51]
FUCA1 (100452896): tissue alpha-L-fucosidase [K01206; EC 3.2.1.51]
ENGASE (100454020): cytosolic endo-beta-N-acetylglucosaminidase isoform X2 [K01227; EC 3.2.1.96]
AGA (100453921): N(4)-(beta-N-acetylglucosaminyl)-L-asparaginase [K01444; EC 3.5.1.26]
GLB1 (100173272): beta-galactosidase precursor [K12309; EC 3.2.1.23]
MAN2B1 (100174476): lysosomal alpha-mannosidase precursor [K12311; EC 3.2.1.24]
MAN2B2 (100171932): epididymis-specific alpha-mannosidase precursor [K12312; EC 3.2.1.24]
NEU3 (100171663): sialidase-3 [K12357; EC 3.2.1.18]
NEU4 (100434013): sialidase-4 isoform X1 [K12357; EC 3.2.1.18]
NEU2 (100444319): sialidase-2 [K12357; EC 3.2.1.18]
HEXB (100438599): beta-hexosaminidase subunit beta [K12373; EC 3.2.1.52]
HEXA (100438794): beta-hexosaminidase subunit alpha precursor [K12373; EC 3.2.1.52]
HEXD (100459108): hexosaminidase D isoform X1 [K14459; EC 3.2.1.52]
GBA2 (100438148): non-lysosomal glucosylceramidase isoform X1 [K17108; EC 3.2.1.45]
